Polyamine metabolism > spermidine biosynthesis > spermine synthase
Manihot esculenta, MapMan bin assignment (MapMan store resource 540)

Identifier: 8.2.3
Parent bin: Polyamine metabolism > spermidine biosynthesis

Genes assigned to this bin (1):
- LOC110616518 (spermine synthase)
